External stimuli response > symbiont > solute transport > lipid transporter (STR)
Daucus carota, MapMan bin assignment (PLAZA 5.0)

Identifier: 26.10.4.1
Parent bin: External stimuli response > symbiont > solute transport

Genes assigned to this bin (1):
- DCAR_021457
